Path2Models BMID000000140260: Nitrogen metabolism
Organism: Novosphingobium sp. PP1Y
20 reactions and 40 genes.
The model assigns no subsystems; reactions are grouped by the KEGG pathway of their KEGG reaction, so a group may be only a fragment of its pathway. Arrows are two-way because the pipeline did not curate directions.

- H(+) + L-glutamine zwitterion + ADP + phosphate <-> NH4(+) + ATP + L-glutamate in the intracellular. L-Glutamate:ammonia ligase (ADP-forming) (EC 6.3.1.2), encoded by PP1Y_AT5538 or PP1Y_AT30803 or MetaCyc_GJD2_551_MONOMER.
- H(+) + 2-oxoglutarate + L-glutamine zwitterion + NADPH <-> NADP(+) + 2 L-glutamate in the intracellular. L-Glutamate:NADP+ oxidoreductase (transaminating) (EC 1.4.1.13), encoded by PP1Y_AT877 or PP1Y_AT884 or PP1Y_AT35386 or PP1Y_AT6111 or PP1Y_AT6758 or PP1Y_AT16328 or PP1Y_AT18181 or PP1Y_AT21673 or PP1Y_AT9467 or PP1Y_Lpl367 or MetaCyc_GJD2_6_MONOMER or MetaCyc_GJD2_2186_MONOMER or MetaCyc_GJD2_93_MONOMER or MetaCyc_GJD2_94_MONOMER or MetaCyc_GJD2_2191_MONOMER.
- H(+) + NADH(2-) + 2-oxoglutarate + L-glutamine zwitterion <-> NAD(+) + 2 L-glutamate in the intracellular. L-glutamate:NAD+ oxidoreductase (transaminating) (EC 1.4.1.14), encoded by PP1Y_AT877 or PP1Y_AT884 or PP1Y_AT35386 or PP1Y_AT6111 or PP1Y_AT6758 or PP1Y_AT16328 or PP1Y_AT18181 or PP1Y_AT21673 or PP1Y_AT9467 or PP1Y_Lpl367 or MetaCyc_GJD2_6_MONOMER or MetaCyc_GJD2_2186_MONOMER.
- H2O + NAD(+) + L-glutamate <-> H(+) + NADH(2-) + NH4(+) + 2-oxoglutarate in the intracellular. L-glutamate:NAD+ oxidoreductase (deaminating) (EC 1.4.1.2, 1.4.1.3, 1.4.1.4), encoded by PP1Y_AT6758 or PP1Y_AT6111 or PP1Y_AT35386 or PP1Y_AT877 or PP1Y_AT884 or MetaCyc_GJD2_653_MONOMER.
- H2O + NADP(+) + L-glutamate <-> H(+) + NH4(+) + 2-oxoglutarate + NADPH in the intracellular. L-Glutamate:NADP+ oxidoreductase (deaminating) (EC 1.4.1.13, 1.4.1.2, 1.4.1.3, 1.4.1.4), encoded by PP1Y_AT6111 or PP1Y_AT35386 or PP1Y_AT6758 or PP1Y_AT877 or PP1Y_AT884 or MetaCyc_GJD2_6_MONOMER or MetaCyc_GJD2_2186_MONOMER or MetaCyc_GJD2_93_MONOMER or MetaCyc_GJD2_94_MONOMER or MetaCyc_GJD2_604_MONOMER or MetaCyc_GJD2_2191_MONOMER.
- 2 H(+) + 2 reduced ferredoxin + 2-oxoglutarate + L-glutamine zwitterion <-> 2 oxidized ferredoxin + 2 L-glutamate in the intracellular. L-glutamate:ferredoxin oxidoreductase (transaminating) (EC 1.4.7.1), encoded by MetaCyc_GJD2_6_MONOMER or MetaCyc_GJD2_2186_MONOMER.
- nitrite + 2 oxidized ferredoxin + H2O <-> 2 reduced ferredoxin + nitrate in the intracellular. nitrite:ferredoxin oxidoreductase (EC 1.7.7.2), encoded by PP1Y_AT9994.
- 7 H(+) + nitrite + 6 reduced ferredoxin <-> NH4(+) + 6 oxidized ferredoxin + 2 H2O in the intracellular. Ammonia:ferredoxin oxidoreductase (EC 1.7.7.1), encoded by PP1Y_AT9967 or PP1Y_AT9988.
- 5 H(+) + 3 NADH(2-) + nitrite <-> NH4(+) + 2 H2O + 3 NAD(+) in the intracellular. NIRBD-RXN.c (EC 1.6.6.-, 1.7.1.4), encoded by PP1Y_AT9967 or PP1Y_AT9988.
- H(+) + NADH(2-) + nitrate <-> nitrite + H2O + NAD(+) in the intracellular. nitrite:NAD+ oxidoreductase (EC 1.17.3.2, 1.7.1.1, 1.7.1.2), encoded by PP1Y_AT9994.
- nitrite + H2O + an oxidized electron acceptor <-> nitrate + AH2 in the intracellular. nitrite:acceptor oxidoreductase (EC 1.7.99.4), encoded by PP1Y_AT9994 or MetaCyc_GJD2_967_MONOMER.
- H(+) + nitrate + NADPH <-> nitrite + H2O + NADP(+) in the intracellular. nitrite:NADP+ oxidoreductase (EC 1.7.1.1, 1.7.1.2, 1.7.1.3), encoded by PP1Y_AT9994.
- 5 H(+) + nitrite + 3 NADPH <-> NH4(+) + 2 H2O + 3 NADP(+) in the intracellular. Nitrite reductase (NAD(P)H) (EC 1.7.1.4), encoded by PP1Y_AT9967 or PP1Y_AT9988 or MetaCyc_GJD2_965_MONOMER or MetaCyc_GJD2_966_MONOMER.
- 6 H(+) + nitrite + 6 ferrocytochrome c <-> NH4(+) + 2 H2O + 6 ferricytochrome c in the intracellular. ammonia:ferricytochrome-c oxidoreductase (EC 1.7.2.2), encoded by PP1Y_AT9967 or PP1Y_AT9988.
- 2 H(+) + carbamate <-> CO(2) + NH4(+) in the intracellular. carbamate hydro-lyase (EC 3.5.1.110, 4.2.1.104), no gene assigned.
- H(+) + bicarbonate <-> CO(2) + H2O in the intracellular. carbonate hydro-lyase (carbon-dioxide-forming) (EC 1.6.5.4, 4.2.1.1), encoded by PP1Y_AT17663 or PP1Y_AT26172 or MetaCyc_GJD2_4060_MONOMER or MetaCyc_GJD2_1695_MONOMER or MetaCyc_GJD2_2475_MONOMER.
- H(+) + CO(2) + carbamate <-> H(+) + isocyanic acid + bicarbonate in the intracellular. Cyanate C-N-lyase (EC 4.2.1.104), encoded by PP1Y_AT9955.
- 2 H2O + a nitrile <-> NH4(+) + fatty acid anion in the intracellular. Nitrile aminohydrolase (EC 3.5.5.1, 3.5.5.2, 3.5.5.5, 3.5.5.7), encoded by MetaCyc_GJD2_4231_MONOMER or MetaCyc_GJD2_4197_MONOMER or MetaCyc_GJD2_4206_MONOMER or MetaCyc_GJD2_2550_MONOMER or MetaCyc_GJD2_4207_MONOMER.
- formamide + H2O <-> NH4(+) + formate in the intracellular. Formamide amidohydrolase (EC 3.5.1.49), encoded by MetaCyc_GJD2_1044_MONOMER.
- H(+) + nitrite + H2O + flavin mononucleotide + acetaldehyde <-> FMNH2 + nitroethane + dioxygen in the intracellular. ethylnitronate:oxygen 2-oxidoreductase (nitrite-forming) (EC 1.13.12.16), encoded by PP1Y_AT18533 or PP1Y_AT24623.